# Lysine biosynthesis - Olsenella uli
KEGG pathway ols00300
Organism: Olsenella uli (Prokaryotes > Bacteria > Actinomycetota > Olsenella)
Derived from the reference map by orthology, which does not show that the pathway is active here.
Class: Metabolism > Amino acid metabolism

Lysine biosynthesis, DAP dehydrogenase pathway, aspartate => lysine (module M00526, partly present)
Step 1: L-Aspartate => 4-Phospho-L-aspartate. ATP + L-Aspartate <=> ADP + 4-Phospho-L-aspartate (R00480, EC 2.7.2.4). Catalysed by aspartate kinase: Olsu_0763.
Step 2: 4-Phospho-L-aspartate => L-Aspartate 4-semialdehyde. L-Aspartate 4-semialdehyde + Orthophosphate + NADP+ <=> 4-Phospho-L-aspartate + NADPH + H+ (R02291, EC 1.2.1.11). Catalysed by aspartate-semialdehyde dehydrogenase: Olsu_0764.
Step 3: L-Aspartate 4-semialdehyde => (2S,4S)-4-Hydroxy-2,3,4,5-tetrahydrodipicolinate. L-Aspartate 4-semialdehyde + Pyruvate <=> (2S,4S)-4-Hydroxy-2,3,4,5-tetrahydrodipicolinate + H2O (R10147, EC 4.3.3.7). Catalysed by 4-hydroxy-tetrahydrodipicolinate synthase: Olsu_1408, Olsu_1282.
Step 4: (2S,4S)-4-Hydroxy-2,3,4,5-tetrahydrodipicolinate => 2,3,4,5-Tetrahydrodipicolinate. Reaction R04198 or R04199. No gene is listed for this step.
Step 5: 2,3,4,5-Tetrahydrodipicolinate => L-2-Amino-6-oxoheptanedioate. L-2-Amino-6-oxoheptanedioate <=> 2,3,4,5-Tetrahydrodipicolinate + H2O (R04336). Non-enzymatic.
Step 6: L-2-Amino-6-oxoheptanedioate <=> meso-2,6-Diaminoheptanedioate. Reaction R02755. No gene is listed for this step.
Step 7: meso-2,6-Diaminoheptanedioate => L-Lysine. meso-2,6-Diaminoheptanedioate <=> L-Lysine + CO2 (R00451, EC 4.1.1.20). Catalysed by diaminopimelate decarboxylase: Olsu_0510.

Further reactions
* UDP-N-acetylmuramoyl-L-alanyl-gamma-D-glutamyl-meso-2,6-diaminopimelate => UDP-N-acetylmuramoyl-L-alanyl-D-glutamyl-6-carboxy-L-lysyl-D-alanyl-D-alanine. ATP + UDP-N-acetylmuramoyl-L-alanyl-gamma-D-glutamyl-meso-2,6-diaminopimelate + D-Alanyl-D-alanine <=> ADP + Orthophosphate + UDP-N-acetylmuramoyl-L-alanyl-D-glutamyl-6-carboxy-L-lysyl-D-alanyl-D-alanine (R04617, EC 6.3.2.10). Catalysed by UDP-N-acetylmuramoyl-tripeptide--D-alanyl-D-alanine ligase: Olsu_1102.
* L-Homoserine <=> L-Aspartate 4-semialdehyde. L-Homoserine + NAD+ <=> L-Aspartate 4-semialdehyde + NADH + H+ (R01773, EC 1.1.1.3). Catalysed by homoserine dehydrogenase: Olsu_0762.
* L-Homoserine <=> L-Aspartate 4-semialdehyde. L-Homoserine + NADP+ <=> L-Aspartate 4-semialdehyde + NADPH + H+ (R01775, EC 1.1.1.3). Catalysed by homoserine dehydrogenase: Olsu_0762.
